# Galactose metabolism - Halomonas halophila
KEGG pathway hhao00052
Organism: Halomonas halophila (Prokaryotes > Bacteria > other Gammaproteobacteria > Halomonas)
The steps and any description are KEGG's general ones. This genome's genes are matched to them by orthology.
Class: Metabolism > Carbohydrate metabolism

Galactonate degradation, De Ley-Doudoroff pathway, galactonate => glycerate-3P (module M00552, complete in this genome):
1) D-Galactonate => 2-Dehydro-3-deoxy-D-galactonate. D-Galactonate <=> 2-Dehydro-3-deoxy-D-galactonate + H2O (R03033, EC 4.2.1.6). Catalysed by galactonate dehydratase: dgoD (QWG60_03590).
2) 2-Dehydro-3-deoxy-D-galactonate => 2-Dehydro-3-deoxy-6-phospho-D-galactonate. ATP + 2-Dehydro-3-deoxy-D-galactonate <=> ADP + 2-Dehydro-3-deoxy-6-phospho-D-galactonate (R03387, EC 2.7.1.58). Catalysed by 2-dehydro-3-deoxygalactonokinase: QWG60_03595.
3) 2-Dehydro-3-deoxy-6-phospho-D-galactonate => D-Glyceraldehyde 3-phosphate. 2-Dehydro-3-deoxy-6-phospho-D-galactonate <=> Pyruvate + D-Glyceraldehyde 3-phosphate (R01064, EC 4.1.2.21). Catalysed by 2-dehydro-3-deoxyphosphogalactonate aldolase: QWG60_03600.
4) D-Glyceraldehyde 3-phosphate => 3-Phospho-D-glyceroyl phosphate. D-Glyceraldehyde 3-phosphate + Orthophosphate + NAD+ <=> 3-Phospho-D-glyceroyl phosphate + NADH + H+ (R01061, EC 1.2.1.12). Catalysed by glyceraldehyde 3-phosphate dehydrogenase (phosphorylating): QWG60_07070, gap (QWG60_15870).
5) 3-Phospho-D-glyceroyl phosphate => 3-Phospho-D-glycerate. ATP + 3-Phospho-D-glycerate <=> ADP + 3-Phospho-D-glyceroyl phosphate (R01512, EC 2.7.2.3). Catalysed by phosphoglycerate kinase: QWG60_01205.

Galactose degradation, Leloir pathway, galactose => alpha-D-glucose-1P (module M00632, partly present):
1) D-Galactose <=> alpha-D-Galactose (R10619, EC 5.1.3.3). Catalysed by aldose 1-epimerase: QWG60_05140.
2) alpha-D-Galactose => alpha-D-Galactose 1-phosphate. Reaction R01092. No gene is listed for this step.
3) alpha-D-Galactose 1-phosphate + UDP-glucose <=> UDP-alpha-D-galactose + D-Glucose 1-phosphate. Reaction R00955. No gene is listed for this step.
4) UDP-alpha-D-galactose <=> UDP-glucose. UDP-glucose <=> UDP-alpha-D-galactose (R00291, EC 5.1.3.2). Catalysed by UDP-glucose 4-epimerase: QWG60_00125.

Further reactions:
* D-Tagatose 6-phosphate <=> D-Tagatose 1,6-bisphosphate. D-Tagatose 6-phosphate + ATP <=> D-Tagatose 1,6-bisphosphate + ADP (R03236, EC 2.7.1.11). Catalysed by ATP-dependent phosphofructokinase / diphosphate-dependent phosphofructokinase: QWG60_06855.
* D-Galactose => D-Galactono-1,4-lactone. D-Galactose + NAD+ <=> D-Galactono-1,4-lactone + NADH + H+ (R01094, EC 1.1.1.48). Catalysed by D-galactose 1-dehydrogenase: QWG60_05130.
* D-Galactose => D-Galactono-1,4-lactone. D-Galactose + NADP+ <=> D-Galactono-1,4-lactone + NADPH + H+ (R01097, EC 1.1.1.48). Catalysed by D-galactose 1-dehydrogenase: QWG60_05130.
* alpha-D-Glucose <=> alpha-D-Glucose 6-phosphate. ATP + alpha-D-Glucose <=> ADP + alpha-D-Glucose 6-phosphate (R01786, EC 2.7.1.2). Catalysed by glucokinase: glk (QWG60_03670).
* Sucrose => D-Glucose + D-Fructose. Sucrose + H2O <=> D-Fructose + D-Glucose (R00801, EC 3.2.1.20). Catalysed by alpha-glucosidase: QWG60_03335, QWG60_03345, QWG60_03375.
* D-Glucose 1-phosphate <=> UDP-glucose. UTP + D-Glucose 1-phosphate <=> Diphosphate + UDP-glucose (R00289, EC 2.7.7.9). Catalysed by UTP--glucose-1-phosphate uridylyltransferase: galU (QWG60_08325).
* D-Glucose 1-phosphate <=> alpha-D-Glucose 6-phosphate (R00959, EC 5.4.2.2). Catalysed by phosphoglucomutase: pgm (QWG60_09175); phosphomannomutase / phosphoglucomutase: QWG60_14605.

Modules complete in this genome:
* Galactonate degradation, De Ley-Doudoroff pathway, galactonate => glycerate-3P (M00552)
